Cell cycle organisation > organellar DNA replication > genome stability maintenance > regulatory factor (MSH1)
Lactuca sativa, MapMan bin assignment (PLAZA 5.0)

Identifier: 13.5.8.5
Parent bin: Cell cycle organisation > organellar DNA replication > genome stability maintenance

Genes assigned to this bin (1):
- Lsat_1_v5_gn_2_41221
